CDP-diacylglycerol biosynthesis in Methylotuvimicrobium alcaliphilum 20Z

Class: Phospholipid metabolism. Proteins placed by automatic annotation (unreviewed entries).

Sub-pathway: CDP-diacylglycerol from sn-glycerol 3-phosphate
Step 3 of 3: phosphatidate cytidylyltransferase (EC 2.7.7.41). Genes: MEALZ_2957 (G4T1U9)
  a 1,2-diacyl-sn-glycero-3-phosphate + CTP + H(+) = a CDP-1,2-diacyl-sn-glycerol + diphosphate [RHEA:16229]
